Organism: Mus musculus (translated from human by orthology)

Regulation collected from pathway and interaction resources:
Ngf (Beta-nerve growth factor) acts on [this gene product] [CellTalkDB, Cellinker, EMBRACE, Fantom5, HPRD, ICELLNET, Ramilowski2015, SPIKE, STRING, connectomeDB2020, iTALK; PMID 15710408]
Ar (Androgen receptor) regulates transcription of [this gene product] [HTRIdb; PMID 20610535]
Foxp3 (Forkhead box protein P3) regulates transcription of [this gene product] [HTRIdb; PMID 20554955]

Target: Sorcs3
Identifier: Q8VI51
Protein name: VPS10 domain-containing receptor SorCS3